A KEGG organism pathway
Organism: Silicimonas algicola (Prokaryotes > Bacteria > Alphaproteobacteria > Silicimonas)
Projected from a reference pathway through KEGG orthologs, so not all of it need apply to this organism.

## Reactions
  (3S,6R)-6-Isopropenyl-3-methyl-2-oxo-oxepanone => (5R)-6-Hydroxy-5-isopropenyl-2-methylhexanoate. (3S,6R)-6-Isopropenyl-3-methyl-2-oxo-oxepanone + H2O <=> (5R)-6-Hydroxy-5-isopropenyl-2-methylhexanoate (R06391, EC 3.1.1.83). Catalysed by epsilon-lactone hydrolase: EF888_03140.
  (4R,7R)-4-Isopropenyl-7-methyl-2-oxo-oxepanone => (3R)-6-Hydroxy-3-isopropenyl-heptanoate. (4R,7R)-4-Isopropenyl-7-methyl-2-oxo-oxepanone + H2O <=> (3R)-6-Hydroxy-3-isopropenyl-heptanoate (R06390, EC 3.1.1.83). Catalysed by epsilon-lactone hydrolase: EF888_03140.
  Perillyl aldehyde => Perillic acid. Perillyl aldehyde + H2O + NAD+ <=> Perillic acid + NADH + H+ (R06366, EC 1.2.1.3). Catalysed by aldehyde dehydrogenase (NAD+): EF888_00075, EF888_13000.
  (3S,6S)-6-Isopropenyl-3-methyl-2-oxo-oxepanone => (5S)-6-Hydroxy-5-isopropenyl-2-methylhexanoate. (3S,6S)-6-Isopropenyl-3-methyl-2-oxo-oxepanone + H2O <=> (5S)-6-Hydroxy-5-isopropenyl-2-methylhexanoate (R06393, EC 3.1.1.83). Catalysed by epsilon-lactone hydrolase: EF888_03140.
  (4S,7R)-4-Isopropenyl-7-methyl-2-oxo-oxepanone => (3S)-6-Hydroxy-3-isopropenyl-heptanoate. (4S,7R)-4-Isopropenyl-7-methyl-2-oxo-oxepanone + H2O <=> (3S)-6-Hydroxy-3-isopropenyl-heptanoate (R06392, EC 3.1.1.83). Catalysed by epsilon-lactone hydrolase: EF888_03140.

## Compounds on the reference map, across all species
(S)-Limonene; (-)-trans-Carveol; (-)-Carvone; (-)-Perillyl alcohol; Perillyl aldehyde; (R)-Limonene; Limonene-1,2-epoxide; Limonene-1,2-diol; (+)-(S)-Carvone; (4R,6R)-cis-Carveol; (1R,2R,4R)-Dihydrocarveol; (1R,2S,4R)-Neo-dihydrocarveol; (1R,4R)-Dihydrocarvone; (1S,2S,4R)-Iso-dihydrocarveol; (1S,2R,4R)-Neoiso-dihydrocarveol; (1S,4R)-Iso-dihydrocarvone; (4R,7R)-4-Isopropenyl-7-methyl-2-oxo-oxepanone; (3S,6R)-6-Isopropenyl-3-methyl-2-oxo-oxepanone; (3R)-6-Hydroxy-3-isopropenyl-heptanoate; (3R)-3-Isopropenyl-6-oxoheptanoate; (5R)-6-Hydroxy-5-isopropenyl-2-methylhexanoate; (3R)-3-Isopropenyl-6-oxoheptanoyl-CoA; (4S,6S)-cis-Carveol; (+)-trans-Carveol; (1R,2S,4S)-Neoiso-dihydrocarveol; (1R,2R,4S)-Iso-dihydrocarveol; (1R,4S)-Iso-dihydrocarvone; (1S,2S,4S)-Dihydrocarveol; (4S,7R)-4-Isopropenyl-7-methyl-2-oxo-oxepanone; (1S,4S)-Dihydrocarvone; (1S,2R,4S)-Neo-dihydrocarveol; (3S)-6-Hydroxy-3-isopropenyl-heptanoate; (3S,6S)-6-Isopropenyl-3-methyl-2-oxo-oxepanone; (3S)-3-Isopropenyl-6-oxoheptanoate; (5S)-6-Hydroxy-5-isopropenyl-2-methylhexanoate; (3S)-3-Isopropenyl-6-oxoheptanoyl-CoA; Perillic acid; Perillyl-CoA; 2-Hydroxy-4-isopropenylcyclohexane-1-carboxyl-CoA; 4-Isopropenyl-2-oxy-cyclohexanecarboxyl-CoA; 3-Isopropenylpimelyl-CoA; (1S,4R)-1-Hydroxy-2-oxolimonene; (4R)-7-Hydroxy-4-isopropenyl-7-methyl-2-oxo-oxepanone; (4S)-Limonene-1,2-epoxide; (1R,2R,4S)-Limonene-1,2-diol; (1R,4S)-1-Hydroxy-2-oxolimonene; (4S)-7-Hydroxy-4-isopropenyl-7-methyl-2-oxo-oxepanone

The pathway described above: Limonene and pinene degradation - Silicimonas algicola
KEGG pathway salo00903
Class: Metabolism > Metabolism of terpenoids and polyketides
